Purine metabolism in Flavobacterium caeni CGMCC 1 7031
Subsystem of EMBL GEMs Flavobacterium caeni CGMCC 1 7031, a genome-scale metabolic model of Flavobacterium caeni CGMCC 1 7031. It holds 3 reactions and 2 genes.
The model file names no subsystems; reactions are grouped by the subsystem or pathway that their identifiers have in BiGG, VMH, KEGG or MetaCyc, so a group may be only a fragment of its pathway.

reaction | equation | compartment | EC | gene rule | PMID
ALLTNt2r: Allantoin transport in via proton symport | Allantoin [extracellular space] + H+ [extracellular space] <-> Allantoin [cytosol] + H+ [cytosol] | several | - | - | -
DADNK: Deoxyadenosine kinase | ATP + Deoxyadenosine -> ADP + DAMP + H+ | cytosol | 2.7.1.76 | WP_091145605.1 | -
DGNSK: Deoxyguanosine kinase | ATP + Deoxyguanosine -> ADP + DGMP + H+ | cytosol | 2.7.1.113, 2.7.1.145, 2.7.1.74 | WP_091143316.1 | -